EMBL GEMs Allosalinactinospora lopnorensis CA15 2: Folate Metabolism
Organism: Allosalinactinospora lopnorensis CA15 2
9 reactions and 10 genes.
The model file names no subsystems; reactions are grouped by the subsystem or pathway that their identifiers have in BiGG, VMH, KEGG or MetaCyc, so a group may be only a fragment of its pathway.

1. Glycolaldehyde dehydrogenase, EC 1.2.1.21
   Glycolaldehyde + H2O + NAD+ => Glycolate + 2 H+ + NADH  (cytosol)
   Genes: WP_046469688.1 or WP_052745535.1

2. 2-amino-4-hydroxy-6-hydroxymethyldihydropteridine diphosphokinase
   ATP + 2 Amino 4 hydroxy 6 hydroxymethyl 7 8 dihydropteridine => AMP + H+ + 2 Amino 4 hydroxy 6 hydroxymethyl 7 8 dihydropteridine diphosphate  (cytosol)
   Genes: WP_046468609.1

3. Dihydropteroate synthase, EC 2.5.1.15
   4-Aminobenzoate + 2 Amino 4 hydroxy 6 hydroxymethyl 7 8 dihydropteridine diphosphate => Dihydropteroate + Diphosphate  (cytosol)
   Genes: WP_046468169.1 or WP_046468607.1

4. Methylenetetrahydrofolate dehydrogenase (NADP), EC 1.5.1.5
   5,10-Methylenetetrahydrofolate + NADP+ <=> 5,10-Methenyltetrahydrofolate + NADPH  (cytosol)
   Genes: WP_046469786.1

5. Methenyltetrahydrofolate cyclohydrolase, EC 3.5.4.9
   H2O + 5,10-Methenyltetrahydrofolate <=> 10-Formyltetrahydrofolate + H+  (cytosol)
   Genes: WP_046468774.1 or WP_046469786.1

6. Formyltetrahydrofolate deformylase, EC 3.5.1.10
   10-Formyltetrahydrofolate + H2O => Formate + H+ + 5,6,7,8-Tetrahydrofolate  (cytosol)
   Genes: WP_046469954.1

7. Formate-tetrahydrofolate ligase, EC 6.3.4.3
   ATP + Formate + 5,6,7,8-Tetrahydrofolate => 10-Formyltetrahydrofolate + ADP + Phosphate  (cytosol)
   Genes: WP_046468774.1

8. Methylenetetrahydrofolate dehydrogenase  NAD, EC 1.5.1.15
   5,10-Methylenetetrahydrofolate + NAD+ => 5,10-Methenyltetrahydrofolate + NADH  (cytosol)
   Genes: WP_046469786.1 or WP_082126711.1

9. 5 10 methylenetetrahydrofolatereductase  NADPH, EC 1.5.1.20
   2 H+ + 5,10-Methylenetetrahydrofolate + NADPH => 5-Methyltetrahydrofolate + NADP+  (cytosol)
   Genes: WP_046471772.1